A KEGG organism pathway
Organism: Leishmania orientalis (Eukaryotes > Protists > Euglenozoa > Kinetoplasts)
The steps and any description are KEGG's general ones. This genome's genes are matched to them by orthology.

Reactions
  Succinate semialdehyde => Succinate. Succinate semialdehyde + NAD+ + H2O <=> Succinate + NADH + H+ (R00713, EC 1.2.1.16). Catalysed by succinate-semialdehyde dehydrogenase / glutarate-semialdehyde dehydrogenase: LSCM4_00177 (92356200).
  Succinate semialdehyde => Succinate. Succinate semialdehyde + NADP+ + H2O <=> Succinate + NADPH + H+ (R00714, EC 1.2.1.16, 1.2.1.79). Catalysed by succinate-semialdehyde dehydrogenase / glutarate-semialdehyde dehydrogenase: LSCM4_00177.
  Acetoacetate <=> Acetoacetyl-CoA. Succinyl-CoA + Acetoacetate <=> Succinate + Acetoacetyl-CoA (R00410, EC 2.8.3.5). Catalysed by 3-oxoacid CoA-transferase: LSCM4_02110 (92358080), LSCM4_02560 (92358521).
  Crotonoyl-CoA <=> (S)-3-Hydroxybutanoyl-CoA. (S)-3-Hydroxybutanoyl-CoA <=> Crotonoyl-CoA + H2O (R03026, EC 4.2.1.17). Catalysed by enoyl-CoA hydratase: LSCM4_03676 (92359606).
  (S)-3-Hydroxybutanoyl-CoA <=> Acetoacetyl-CoA. (S)-3-Hydroxybutanoyl-CoA + NAD+ <=> Acetoacetyl-CoA + NADH + H+ (R01975, EC 1.1.1.35). Catalysed by 3-hydroxyacyl-CoA dehydrogenase: LSCM4_00115 (92356139).

The pathway described above: Butanoate metabolism - Leishmania orientalis
KEGG pathway loi00650
Class: Metabolism > Carbohydrate metabolism
